Pentose phosphate pathway in Agromyces luteolus

Class: Carbohydrate degradation. Proteins placed by automatic annotation (unreviewed entries).

Sub-pathway: D-glyceraldehyde 3-phosphate and beta-D-fructose 6-phosphate from D-ribose 5-phosphate and D-xylulose 5-phosphate (non-oxidative stage)
Step 2 of 3: transaldolase (EC 2.2.1.2). Genes: tal (GLX25_14430, A0A7C9LEU6)
  D-sedoheptulose 7-phosphate + D-glyceraldehyde 3-phosphate = D-erythrose 4-phosphate + beta-D-fructose 6-phosphate [RHEA:17053]

Sub-pathway: D-ribulose 5-phosphate from D-glucose 6-phosphate (oxidative stage)
Step 1 of 3: glucose-6-phosphate dehydrogenase (NADP(+)) (EC 1.1.1.49); glucose-6-phosphate dehydrogenase [NAD(P)(+)] (EC 1.1.1.363). Genes: zwf (GLX25_14440, A0A7C9M0D9), zwf (GLX25_16540, A0A7C9M0X3)
  D-glucose 6-phosphate + NADP(+) = 6-phospho-D-glucono-1,5-lactone + NADPH + H(+) [RHEA:15841]
Step 2 of 3: 6-phosphogluconolactonase (EC 3.1.1.31). Genes: pgl (GLX25_14450, A0A7C9LI77)
  6-phospho-D-glucono-1,5-lactone + H2O = 6-phospho-D-gluconate + H(+) [RHEA:12556]
Step 3 of 3: phosphogluconate dehydrogenase (NADP(+)-dependent, decarboxylating) (EC 1.1.1.44). Genes: gndA (GLX25_17425, A0A7C9HJW6)
  6-phospho-D-gluconate + NADP(+) = D-ribulose 5-phosphate + CO2 + NADPH [RHEA:10116]
